A KEGG organism pathway
Organism: Thermosynechococcus sichuanensis (Prokaryotes > Bacteria > Cyanobacteriota > Thermosynechococcus)
The steps and any description are KEGG's general ones. This genome's genes are matched to them by orthology.
Only part of this genome's gene assignments is listed here.

## Reactions
* 2-Oxoadipate => Glutaryl-CoA. 2-Oxoadipate + CoA + NAD+ <=> Glutaryl-CoA + CO2 + NADH + H+ (R01933, EC 1.2.1.-). Catalysed by dihydrolipoyl dehydrogenase: lpdA (D3A95_04015).

Name of this pathway: Tryptophan metabolism - Thermosynechococcus sichuanensis
KEGG pathway tsq00380
Class: Metabolism > Amino acid metabolism
